# AGE-RAGE signaling pathway in diabetic complications - Sorex fumeus (smoky shrew)
KEGG pathway sfum04933
Organism: Sorex fumeus (smoky shrew) (Eukaryotes > Animals > Mammals > Eulipotyphla)
The steps and any description are KEGG's general ones. This genome's genes are matched to them by orthology.
Class: Human Diseases > Endocrine and metabolic disease

Interactions and regulation (reference wiring, genes placed by orthology):
  Key: -> activation, -| inhibition, => induced expression, =| repressed expression, --- binding, -+- dissociation, ..> indirect effect, -/- lost interaction, ... state change.
  AGT -> AGTR1
  AGTR1 -> TGFB2/TGFB3; TGFB1 (indirect effect)
  TGFB1 -> TGFBR2
  TGFB2/TGFB3 -> TGFBR2
  TGFBR1 phosphorylates SMAD2/SMAD3
  SMAD2/SMAD3 -> SMAD4
  Calcium cation -> PRKCA group (PRKCA, PRKCB, PRKCD, PRKCE, 130036496 [PRKCZ])
  PRKCA group -> MAPK1/MAPK3; MAPK12 group (MAPK12, MAPK11, MAPK14, MAPK13); MAPK10 group (MAPK10, MAPK9, TMPRSS12, MAPK8) (phosphorylation, indirect effect)
  PRKCA group -> NOX1/CYBB/NOX4 (indirect effect)
  MAPK12 group -> JUN; RELA/NFKB1 (indirect effect)
  MAPK12 group -> SMAD2/SMAD3 (phosphorylation, indirect effect)
  JUN => TGFB1; AGER; VEGFA group (VEGFA, VEGFB, VEGFC, VEGFD); SERPINE1; SELE; VCAM1; ICAM1; MMP2; IL1A/IL1B; IL6; CXCL8; TNF; F3; EDN1; THBD
  RELA/NFKB1 => AGER; VEGFA group; SERPINE1; SELE; VCAM1; ICAM1; MMP2; IL1A/IL1B; IL6; CXCL8; TNF; F3; EDN1; THBD
  MAPK1/MAPK3 -> JUN; RELA/NFKB1 (indirect effect)
  MAPK1/MAPK3 -> SMAD2/SMAD3 (phosphorylation, indirect effect)
  MAPK10 group -> JUN; RELA/NFKB1 (indirect effect)
  [Protein]-N(epsilon)-(carboxymethyl)lysine/[Protein]-N(epsilon)-(carboxyethyl)lysine/[Protein]-pyrraline -> AGER
  AGER -> NOX1/CYBB/NOX4
  AGER -> PLCD4 group (PLCD4, PLCD3, PLCD1, PLCB1, PLCB4, PLCB3, PLCB2, PLCG1, PLCG2, PLCE1); PIK3CA group (PIK3CA, PIK3CD, PIK3CB, PIK3R1, PIK3R2, PIK3R3) (indirect effect)
  AGER -> JAK2 (phosphorylation)
  PLCD4 group -> Diacylglycerol; D-myo-Inositol 1,4,5-trisphosphate
  Diacylglycerol -> PRKCA group
  PIK3CA group -> AKT3/AKT1/AKT2; CASP3 (indirect effect)
  AKT3/AKT1/AKT2 -> RELA/NFKB1 (indirect effect)
  JAK2 -> STAT3; STAT1/STAT3; STAT5B/130035201 [STAT5A] (phosphorylation)
  STAT3 => PIM1; NFATC1
  PIM1 -> NFATC1 (indirect effect)
  STAT5B/130035201 [STAT5A] => CCND1
  STAT1/STAT3 => COL1A2/COL1A1
  RAC1 group (RAC1, CDC42, 130029695 [RAC1], 130031678 [CDC42]) -> MAPK10 group; MAPK12 group (indirect effect)
  HRAS/KRAS/NRAS -> MAPK1/MAPK3; MAPK12 group (indirect effect)
  N-Acylsphingosine -> MAPK10 group; MAPK12 group (indirect effect)
  MAPK12 group -> FOXO1; BAX (indirect effect)
  MAPK12 group -| BCL2 (indirect effect)
  BAX -> CASP3 (indirect effect)
  BCL2 -> CASP3 (indirect effect)
  MAPK10 group -> FOXO1; BAX (indirect effect)
  MAPK10 group -| BCL2 (indirect effect)
  NOS3 -> MAPK12 group; MAPK10 group (indirect effect)
  AGER -> PRKCB (indirect effect)
  PRKCB -> MAPK10 group (indirect effect)
  MAPK10 group -> EGR1 (indirect effect)

Genes:
  PIK3CA (130020125): (RefSeq) phosphatidylinositol 4,5-bisphosphate 3-kinase catalytic subunit alpha isoform [K00922; EC 2.7.1.153]
  PIK3CD (130020360): (RefSeq) phosphatidylinositol 4,5-bisphosphate 3-kinase catalytic subunit delta isoform isoform X1 [K00922; EC 2.7.1.153]
  PIK3CB (130030750): (RefSeq) phosphatidylinositol 4,5-bisphosphate 3-kinase catalytic subunit beta isoform [K00922; EC 2.7.1.153]
  PLCG1 (130030466): (RefSeq) 1-phosphatidylinositol 4,5-bisphosphate phosphodiesterase gamma-1 isoform X1 [K01116; EC 3.1.4.11]
  MMP2 (130043863): (RefSeq) 72 kDa type IV collagenase [K01398; EC 3.4.24.24]
  CDK4 (130026983): (RefSeq) cyclin-dependent kinase 4 [K02089; EC 2.7.11.22]
  BAX (130043928): apoptosis regulator BAX [K02159]
  BCL2 (130016316): apoptosis regulator Bcl-2 [K02161]
  CASP3 (130023746): (RefSeq) caspase-3 [K02187; EC 3.4.22.56]
  NFKB1 (130023569): nuclear factor NF-kappa-B p105 subunit [K02580]
  PIK3R1 (130021713): (RefSeq) phosphatidylinositol 3-kinase regulatory subunit alpha isoform X1 [K02649]
  PIK3R2 (130028969): (RefSeq) phosphatidylinositol 3-kinase regulatory subunit beta [K02649]
  PIK3R3 (130039072): (RefSeq) phosphatidylinositol 3-kinase regulatory subunit gamma [K02649]
  PRKCA (130035553): (RefSeq) protein kinase C alpha type [K02677; EC 2.7.11.13]
  HRAS (130039909): GTPase HRas isoform X1 [K02833]
  TNF (130035954): tumor necrosis factor superfamily, member 2 [K03156]
  F3 (130046095): coagulation factor III (tissue factor) [K03901]
  THBD (130030323): thrombomodulin [K03907]
  SERPINE1 (130017524): plasminogen activator inhibitor 1 [K03982]
  AGTR1 (130030455): (RefSeq) type-1 angiotensin II receptor [K04166]
  MAPK1 (130029757): mitogen-activated protein kinase 1 [K04371; EC 2.7.11.24]
  MAPK3 (130045948): mitogen-activated protein kinase 3 isoform X1 [K04371; EC 2.7.11.24]
  IL1A (130035537): interleukin 1 alpha [K04383]
  TGFBR2 (130037641): (RefSeq) TGF-beta receptor type-2 [K04388; EC 2.7.11.30]
  130029695: ras-related C3 botulinum toxin substrate 1-like [K04392]
  RAC1 (130036647): (RefSeq) ras-related C3 botulinum toxin substrate 1 [K04392]
  130031678: cell division control protein 42 homolog [K04393]
  CDC42 (130031683): (RefSeq) cell division control protein 42 homolog isoform X1 [K04393]
  MAPK10 (130020584): (RefSeq) mitogen-activated protein kinase 10 isoform X1 [K04440; EC 2.7.11.24]
  MAPK9 (130024883): (RefSeq) mitogen-activated protein kinase 9 isoform X1 [K04440; EC 2.7.11.24]
  TMPRSS12 (130029124): (RefSeq) LOW QUALITY PROTEIN: transmembrane protease serine 12 [K04440; EC 2.7.11.24]
  MAPK8 (130038554): (RefSeq) mitogen-activated protein kinase 8 isoform X1 [K04440; EC 2.7.11.24]
  MAPK12 (130016368): (RefSeq) mitogen-activated protein kinase 12 [K04441; EC 2.7.11.24]
  MAPK11 (130016369): (RefSeq) mitogen-activated protein kinase 11 isoform X1 [K04441; EC 2.7.11.24]
  MAPK14 (130040333): (RefSeq) mitogen-activated protein kinase 14 isoform X1 [K04441; EC 2.7.11.24]
  MAPK13 (130040334): (RefSeq) mitogen-activated protein kinase 13 isoform X1 [K04441; EC 2.7.11.24]
  NFATC1 (130039625): nuclear factor of activated T-cells, cytoplasmic 1 [K04446]
  JAK2 (130016227): (RefSeq) tyrosine-protein kinase JAK2 [K04447; EC 2.7.10.2]
  JUN (130031088): transcription factor AP-1 [K04448]
  AKT3 (130016552): (RefSeq) RAC-gamma serine\/threonine-protein kinase isoform X1 [K04456; EC 2.7.11.1]
  AKT1 (130023234): (RefSeq) RAC-alpha serine\/threonine-protein kinase [K04456; EC 2.7.11.1]
  AKT2 (130043398): (RefSeq) RAC-beta serine\/threonine-protein kinase [K04456; EC 2.7.11.1]
  SMAD2 (130045341): mothers against decapentaplegic homolog 2 [K04500]
  SMAD4 (130045257): mothers against decapentaplegic homolog 4 [K04501]
  CCND1 (130039843): G1/S-specific cyclin-D1 [K04503]
  IL1B (130036776): interleukin 1 beta [K04519]
  TGFBR1 (130026308): (RefSeq) TGF-beta receptor type-1 isoform X1 [K04674; EC 2.7.11.30]
  STAT3 (130035353): signal transducer and activator of transcription 3 [K04692]
  PIM1 (130044737): (RefSeq) serine\/threonine-protein kinase pim-1 [K04702; EC 2.7.11.1]
  RELA (130040016): transcription factor p65 [K04735]
  IL6 (130027422): interleukin 6 [K05405]
  VEGFA (130034401): vascular endothelial growth factor A [K05448]
  VEGFC (130023621): vascular endothelial growth factor C/D [K05449]
  VEGFD (130039353): vascular endothelial growth factor C/D [K05449]
  FN1 (130020917): (RefSeq) fibronectin isoform X1 [K05717]
  PLCD4 (130021177): (RefSeq) 1-phosphatidylinositol 4,5-bisphosphate phosphodiesterase delta-4 [K05857; EC 3.1.4.11]
  PLCD3 (130035181): (RefSeq) 1-phosphatidylinositol 4,5-bisphosphate phosphodiesterase delta-3 [K05857; EC 3.1.4.11]
  PLCD1 (130037554): (RefSeq) 1-phosphatidylinositol 4,5-bisphosphate phosphodiesterase delta-1 isoform X1 [K05857; EC 3.1.4.11]
  PLCB1 (130030026): (RefSeq) 1-phosphatidylinositol 4,5-bisphosphate phosphodiesterase beta-1 isoform X1 [K05858; EC 3.1.4.11]
  PLCB4 (130030099): (RefSeq) 1-phosphatidylinositol 4,5-bisphosphate phosphodiesterase beta-4 isoform X1 [K05858; EC 3.1.4.11]
  PLCB3 (130039789): (RefSeq) 1-phosphatidylinositol 4,5-bisphosphate phosphodiesterase beta-3 [K05858; EC 3.1.4.11]
  PLCB2 (130041441): (RefSeq) 1-phosphatidylinositol 4,5-bisphosphate phosphodiesterase beta-2 [K05858; EC 3.1.4.11]
  PLCG2 (130043787): (RefSeq) LOW QUALITY PROTEIN: 1-phosphatidylinositol 4,5-bisphosphate phosphodiesterase gamma-2 [K05859; EC 3.1.4.11]
  PLCE1 (130038632): (RefSeq) 1-phosphatidylinositol 4,5-bisphosphate phosphodiesterase epsilon-1 isoform X1 [K05860; EC 3.1.4.11]
  PRKCD (130037423): (RefSeq) protein kinase C delta type [K06068; EC 2.7.11.13]
  COL1A2 (130027557): collagen type I alpha [K06236]
  COL1A1 (130035198): collagen type I alpha [K06236]
  COL4A2 (130019107): collagen type IV alpha [K06237]
  COL4A1 (130019108): collagen type IV alpha [K06237]
  COL4A4 (130030154): collagen type IV alpha [K06237]
  COL4A3 (130030162): collagen type IV alpha [K06237]
  130034130: collagen type IV alpha [K06237]
  COL4A5 (130034168): collagen type IV alpha [K06237]
  ICAM1 (130028994): intercellular adhesion molecule 1 [K06490]
  SELE (130017796): selectin, endothelial cell [K06494]
  VCAM1 (130046119): vascular cell adhesion molecule 1 [K06527]
  CDKN1B (130026343): cyclin-dependent kinase inhibitor 1B [K06624]
  FOXO1 (130034586): forkhead box protein O1 [K07201]
  KRAS (130042439): GTPase KRas isoform X1 [K07827]
  NRAS (130015763): GTPase NRas [K07828]
  NOX1 (130032584): (RefSeq) LOW QUALITY PROTEIN: NADPH oxidase 1 [K08008]
  EGR1 (130032838): early growth response protein 1 [K09203]
  AGT (130039191): angiotensinogen [K09821]
  CXCL8 (130020787): interleukin 8 [K10030]
  STAT1 (130021040): signal transducer and activator of transcription 1 [K11220]
  130035201: signal transducer and activator of transcription 5A [K11223]
  STAT5B (130035382): signal transducer and activator of transcription 5B [K11224]
  NOS3 (130042645): (RefSeq) nitric oxide synthase 3 [K13242; EC 1.14.13.39]
  TGFB1 (130044165): transforming growth factor beta-1 [K13375]
  TGFB2 (130020092): transforming growth factor beta-2 [K13376]
  TGFB3 (130041460): transforming growth factor beta-3 [K13377]
  EDN1 (130040370): endothelin-1 [K16366]
  VEGFB (130039809): vascular endothelial growth factor B [K16858]
  PRKCE (130023640): (RefSeq) protein kinase C epsilon type isoform X1 [K18050; EC 2.7.11.13]
  130036496: protein kinase C zeta type-like [K18952; EC 2.7.11.13]
  PRKCB (130045897): (RefSeq) protein kinase C beta type isoform X1 [K19662; EC 2.7.11.13]
  COL3A1 (130021100): collagen type III alpha [K19720]
  AGER (130035671): receptor for advanced glycosylation end products [K19722]
  CYBB (130039330): cytochrome b-245 heavy chain [K21421; EC 1.-.-.-]
  NOX4 (130023962): NADPH oxidase 4 [K21423; EC 1.6.3.-]
  SMAD3 (130035370): mothers against decapentaplegic homolog 3 [K23605]
